Wybutosine-tRNA(Phe) biosynthesis in Cicer arietinum

Class: tRNA modification. Proteins placed by automatic annotation (unreviewed entries).

Member: tRNA 4-demethylwyosine synthase (AdoMet-dependent) (EC 4.1.3.44). Genes: LOC101511336 (A0A1S2Y4A7)
  N(1)-methylguanosine(37) in tRNA(Phe) + pyruvate + S-adenosyl-L-methionine = 4-demethylwyosine(37) in tRNA(Phe) + 5'-deoxyadenosine + L-methionine + CO2 + H2O [RHEA:36347]
Member: tRNA(Phe) 7-[(3-amino-3-carboxypropyl)-4-demethylwyosine(37)-N(4)]-methyltransferase (EC 2.1.1.282); tRNA(Phe) (4-demethylwyosine(37)-C(7)) aminocarboxypropyltransferase (EC 2.5.1.114). Genes: LOC101500265 (A0A1S2YNX4)
  4-demethyl-7-[(3S)-3-amino-3-carboxypropyl]wyosine(37) in tRNA(Phe) + S-adenosyl-L-methionine = 7-[(3S)-3-amino-3-carboxypropyl]wyosine(37) in tRNA(Phe) + S-adenosyl-L-homocysteine + H(+) [RHEA:36635]
  4-demethylwyosine(37) in tRNA(Phe) + S-adenosyl-L-methionine = 4-demethyl-7-[(3S)-3-amino-3-carboxypropyl]wyosine(37) in tRNA(Phe) + S-methyl-5'-thioadenosine + H(+) [RHEA:36355]
